ADP-L-glycero-beta-D-manno-heptose biosynthesis in Rhodoplanes serenus

Class: Nucleotide-sugar biosynthesis. Proteins placed by automatic annotation (unreviewed entries).

Sub-pathway: ADP-L-glycero-beta-D-manno-heptose from D-glycero-beta-D-manno-heptose 7-phosphate
Step 1 of 4: D-glycero-beta-D-manno-heptose-7-phosphate kinase (EC 2.7.1.167); D-glycero-beta-D-manno-heptose 1-phosphate adenylyltransferase (EC 2.7.7.70). Genes: hldE (RHODGE_RHODGE_02295, A0A3S4F9Q7)
  D-glycero-beta-D-manno-heptose 7-phosphate + ATP = D-glycero-beta-D-manno-heptose 1,7-bisphosphate + ADP + H(+) [RHEA:27473]
  D-glycero-beta-D-manno-heptose 1-phosphate + ATP + H(+) = ADP-D-glycero-beta-D-manno-heptose + diphosphate [RHEA:27465]
Step 4 of 4: ADP-glyceromanno-heptose 6-epimerase (EC 5.1.3.20). Genes: hldD (RHODGE_RHODGE_02294, A0A447CV96)
  ADP-D-glycero-beta-D-manno-heptose = ADP-L-glycero-beta-D-manno-heptose [RHEA:17577]
